Organism: Actinidia chinensis
Source: MapMan bin assignment (PLAZA 5.0)

Genes assigned to this bin (3):
- Actinidia00502
- Actinidia36541
- Actinidia25417

MapMan bin: Protein modification > glycosylation > N-linked glycosylation > oligosaccharyl transferase (OST) complex > component DGL1
Identifier: 18.1.1.5.5
Parent bin: Protein modification > glycosylation > N-linked glycosylation > oligosaccharyl transferase (OST) complex
